A KEGG organism pathway
Organism: Agrobacterium radiobacter (Prokaryotes > Bacteria > Alphaproteobacteria > Agrobacterium)
Derived from the reference map by orthology, which does not show that the pathway is active here.
Only part of this genome's gene assignments is listed here.

Reactions
  Palmitoyl-CoA => Hexadecanoic acid. Palmitoyl-CoA + H2O <=> CoA + Hexadecanoic acid (R01274, EC 3.1.2.20). Catalysed by acyl-CoA thioesterase II: tesB (ACN9MK_12200).

Name of this pathway: Biosynthesis of unsaturated fatty acids - Agrobacterium radiobacter
KEGG pathway arai01040
Class: Metabolism > Lipid metabolism
